Phosphatidylethanolamine biosynthesis in Catalinimonas alkaloidigena

Class: Phospholipid metabolism. Proteins placed by automatic annotation (unreviewed entries).

Sub-pathway: phosphatidylethanolamine from CDP-diacylglycerol
Step 2 of 2: phosphatidylserine decarboxylase (EC 4.1.1.65). Genes: psd (SAMN05421823_1037, A0A1G9D511)
  a 1,2-diacyl-sn-glycero-3-phospho-L-serine + H(+) = a 1,2-diacyl-sn-glycero-3-phosphoethanolamine + CO2 [RHEA:20828]
